Pyridoxal 5'-phosphate salvage in Aeromicrobium ginsengisoli

Class: Cofactor metabolism. Proteins placed by automatic annotation (unreviewed entries).

Sub-pathway: pyridoxal 5'-phosphate from pyridoxine 5'-phosphate
Step 1 of 1: pyridoxal 5'-phosphate synthase (EC 1.4.3.5). Genes: pdxH (ESP70_019625, A0A5M4F9G2)
  pyridoxine 5'-phosphate + O2 = pyridoxal 5'-phosphate + H2O2 [RHEA:15149]
  pyridoxamine 5'-phosphate + O2 + H2O = pyridoxal 5'-phosphate + H2O2 + NH4(+) [RHEA:15817]
